Organism: Zooshikella ganghwensis. Proteins placed by automatic annotation (unreviewed entries).

Sub-pathway: 1-deoxy-D-xylulose 5-phosphate from D-glyceraldehyde 3-phosphate and pyruvate
Step 1 of 1: 1-deoxy-D-xylulose-5-phosphate synthase (EC 2.2.1.7). Genes: dxs (B9G39_04125, A0A4P9VJK9)
  D-glyceraldehyde 3-phosphate + pyruvate + H(+) = 1-deoxy-D-xylulose 5-phosphate + CO2 [RHEA:12605]

Pathway: 1-deoxy-D-xylulose 5-phosphate biosynthesis (metabolic intermediate biosynthesis) in Zooshikella ganghwensis.
